UMP biosynthesis via de novo pathway in Gossypium australe

Class: Pyrimidine metabolism. Proteins placed by automatic annotation (unreviewed entries).

Sub-pathway: (S)-dihydroorotate from bicarbonate
Step 1 of 3: carbamoyl-phosphate synthase (ammonia) (EC 6.3.4.16). Genes: carB (EPI10_002686, A0A5B6VFG3)
  hydrogencarbonate + NH4(+) + 2 ATP = carbamoyl phosphate + 2 ADP + phosphate + 2 H(+) [RHEA:18029]
Step 2 of 3: aspartate carbamoyltransferase (EC 2.1.3.2). Genes: EPI10_009006 (A0A5B6U4M3)
  carbamoyl phosphate + L-aspartate = N-carbamoyl-L-aspartate + phosphate + H(+) [RHEA:20013]

Sub-pathway: orotate from (S)-dihydroorotate (quinone route)
Step 1 of 1: dihydroorotate dehydrogenase (quinone) (EC 1.3.5.2). Genes: pyrD (EPI10_004867, A0A5B6WL84)
  (S)-dihydroorotate + a quinone = orotate + a quinol [RHEA:30187]

Sub-pathway: UMP from orotate
Step 2 of 2: orotidine-5'-phosphate decarboxylase (EC 4.1.1.23); orotate phosphoribosyltransferase (EC 2.4.2.10). Genes: EPI10_010218 (A0A5B6UCR5), EPI10_030624 (A0A5B6WZB8)
  orotidine 5'-phosphate + H(+) = UMP + CO2 [RHEA:11596]
  orotidine 5'-phosphate + diphosphate = orotate + 5-phospho-alpha-D-ribose 1-diphosphate [RHEA:10380]

Not placed at a step:
Other members. Genes: pyrC (EPI10_025704, A0A5B6W2P3)
